L-phenylalanine biosynthesis in Shewanella livingstonensis

Class: Amino-acid biosynthesis. Proteins placed by automatic annotation (unreviewed entries).

Sub-pathway: phenylpyruvate from prephenate
Step 1 of 1: prephenate dehydratase (EC 4.2.1.51). Genes: EGC82_16740 (A0A3G8LXA8)
  prephenate + H(+) = 3-phenylpyruvate + CO2 + H2O [RHEA:21648]
